# Haemophilus influenzae P662-7189

Carbohydrate-active enzymes of this genome, by CAZy family (locus or protein name [GenBank protein]).
Taxonomy ID: 727
Lineage: cellular organisms; Bacteria; Pseudomonadati; Pseudomonadota; Gammaproteobacteria; Pasteurellales; Pasteurellaceae; Haemophilus
Glycoside Hydrolases (GH) in 12 proteins; GlycosylTransferases (GT) in 29 proteins; Carbohydrate Esterases (CE) in 2 proteins; Carbohydrate-Binding Modules (CBM) in 4 proteins

GH3 (1): CH621_00175 [AXP76907.1]
GH19 (1): CH621_07325 [AXP78178.1]
GH23 (3): CH621_04385 (MltF) [AXP77661.1]; CH621_01215 (MltC) [AXP77101.1]; CH621_00860 [AXP77035.1]
GH24 (2): CH621_06720 [AXP78066.1]; CH621_03465 [AXP77495.1]
GH77 (1): CH621_07020 (MalQ) [AXP78120.1]
GH102 (1): CH621_04995 [AXP77768.1]
GHnc (1): CH621_02895 (MltG) [AXP77389.1]
GT2 (4): CH621_01935 [AXP77222.1]; CH621_08155 [AXP78329.1]; CH621_06125 [AXP77960.1]; CH621_06130 (fragment) [AXP78614.1]
GT4 (1): CH621_06115 [AXP77958.1]
GT5 (1): CH621_07040 (GlgA) [AXP78124.1]
GT8 (2): CH621_07260 [AXP78166.1]; CH621_04265 [AXP77638.1]
GT9 (4): CH621_02575 [AXP77329.1]; CH621_04245 [AXP77635.1]; CH621_00660 [AXP76999.1]; CH621_09095 (WaaF) [AXP78501.1]
GT19 (1): CH621_09315 [AXP78543.1]
GT25 (3): CH621_00655 [AXP76998.1]; CH621_06120 [AXP77959.1]; CH621_01250 [AXP77108.1]
GT28 (1): CH621_08950 [AXP78472.1]
GT30 (1): CH621_01940 [AXP77223.1]
GT35 (1): CH621_07045 [AXP78125.1]
GT41 (1): CH621_06215 [AXP77975.1]
GT42 (2): CH621_03745 [AXP77547.1]; CH621_00625 [AXP76994.1]
GT51 (3): CH621_00850 (MtgA) [AXP77033.1]; CH621_02990 [AXP77407.1]; CH621_05995 (MrcB) [AXP77936.1]
GT52 (1): CH621_06110 [AXP77957.1]
GT119 (2): CH621_08955 (FtsW) [AXP78473.1]; CH621_05715 (RodA) [AXP77886.1]
GTnc (1): CH621_07185 [AXP78151.1]
CE9 (1): CH621_04880 [AXP77750.1]
CE11 (1): CH621_08920 [AXP78466.1]
CBM48+GH13 (2): CH621_07030 (GlgX) [AXP78122.1]; CH621_07025 (GlgB) [AXP78121.1]
CBM50 (1): CH621_01700 (NlpD) [AXP77177.1]
CBM50+CBM50 (1): CH621_05530 [AXP77853.1]